Salmonella enterica subsp. enterica serovar Heidelberg SH12-007

Carbohydrate-active enzymes of this genome, by CAZy family (locus or protein name [GenBank protein]).
Taxonomy ID: 611
Lineage: cellular organisms; Bacteria; Pseudomonadati; Pseudomonadota; Gammaproteobacteria; Enterobacterales; Enterobacteriaceae; Salmonella; Salmonella enterica; Salmonella enterica subsp. enterica
Glycoside Hydrolases (GH) in 50 proteins; GlycosylTransferases (GT) in 47 proteins; Carbohydrate Esterases (CE) in 3 proteins; Carbohydrate-Binding Modules (CBM) in 12 proteins

GH1 (2): A6V96_15365 [ANU86133.1]; A6V96_18970 [ANU86811.1]
GH3 (2): A6V96_06320 [ANU84444.1]; A6V96_11235 [ANU85361.1]
GH4 (2): A6V96_06895 [ANU84550.1]; A6V96_21520 [ANU87273.1]
GH8 (1): A6V96_18170 [ANU86656.1]
GH13 (4): A6V96_10195 [ANU85161.1]; A6V96_08130 [ANU84781.1]; A6V96_22210 [ANU87401.1]; A6V96_18420 [ANU86703.1]
GH18+CBM5 (1): A6V96_00095 [ANU83285.1]
GH19 (1): A6V96_09735 (fragment) [ANU85077.1]
GH19+CBM73 (1): A6V96_01240 [ANU83503.1]
GH23 (6): A6V96_15675 [ANU86191.1]; A6V96_09370 (EmtA) [ANU85013.1]; A6V96_14380 [ANU85946.1]; A6V96_22860 [ANU87520.1]; A6V96_13305 [ANU85750.1]; A6V96_21100 [ANU87190.1]
GH23+CBM50+CBM50 (1): A6V96_01375 [ANU83524.1]
GH24 (3): A6V96_05400 [ANU84273.1]; A6V96_01860 [ANU83615.1]; A6V96_18110 (fragment) [ANU86645.1]
GH31 (3): A6V96_20120 [ANU87011.1]; A6V96_18845 [ANU86788.1]; A6V96_00205 [ANU83306.1]
GH33 (1): A6V96_06570 [ANU84488.1]
GH37 (2): A6V96_18100 [ANU86643.1]; A6V96_09355 [ANU85010.1]
GH43 (1): A6V96_00745 [ANU83408.1]
GH73 (2): A6V96_18410 [ANU86702.1]; A6V96_06180 [ANU84417.1]
GH77 (1): A6V96_17665 [ANU86559.1]
GH90 (1): A6V96_01965 [ANU83635.1]
GH102 (1): A6V96_14980 [ANU86064.1]
GH103 (1): A6V96_14145 [ANU85900.1]
GH105 (1): A6V96_09945 [ANU85115.1]
GH108 (1): A6V96_00085 [ANU83283.1]
GH127 (1): A6V96_18495 [ANU86718.1]
GH186 (2): A6V96_06020 (MdoG) [ANU84386.1]; A6V96_08455 (MdoD) [ANU84842.1]
GHnc (3): A6V96_23050 [ANU87725.1]; A6V96_19100 [ANU86837.1]; A6V96_06270 [ANU84435.1]
GT1 (1): A6V96_13840 [ANU85846.1]
GT2 (13): A6V96_21035 [ANU87177.1]; A6V96_03995 [ANU84015.1]; A6V96_01975 [ANU83637.1]; A6V96_10835 [ANU85282.1]; A6V96_10955 [ANU85306.1]; A6V96_10975 [ANU85310.1]; A6V96_18635 [ANU86746.1]; A6V96_06025 [ANU84387.1]; A6V96_03975 [ANU84011.1]; A6V96_03155 [ANU83860.1]; A6V96_11895 [ANU85483.1]; A6V96_18180 (BcsA) [ANU86658.1]; A6V96_10825 [ANU85280.1]
GT4 (8): A6V96_18710 [ANU86761.1]; A6V96_10965 [ANU85308.1]; A6V96_18695 [ANU86758.1]; A6V96_18670 [ANU86753.1]; A6V96_03980 [ANU84012.1]; A6V96_10900 [ANU85295.1]; A6V96_10830 [ANU85281.1]; A6V96_10930 [ANU85301.1]
GT5 (1): A6V96_17770 [ANU86580.1]
GT8 (2): A6V96_18685 [ANU86756.1]; A6V96_18690 [ANU86757.1]
GT9 (3): A6V96_18660 [ANU86751.1]; A6V96_18715 [ANU86762.1]; A6V96_18655 [ANU86750.1]
GT19 (1): A6V96_01220 [ANU83499.1]
GT20 (1): A6V96_10030 [ANU85132.1]
GT26 (1): A6V96_19720 [ANU86945.1]
GT28 (1): A6V96_00640 [ANU83387.1]
GT30 (1): A6V96_18720 [ANU86763.1]
GT35 (2): A6V96_17670 [ANU86560.1]; A6V96_17765 [ANU86579.1]
GT51 (4): A6V96_01025 [ANU83460.1]; A6V96_17565 [ANU86540.1]; A6V96_16725 [ANU86384.1]; A6V96_13125 [ANU85716.1]
GT56 (1): A6V96_19710 [ANU86943.1]
GT73 (1): A6V96_18675 [ANU86754.1]
GT83 (1): A6V96_11910 [ANU85486.1]
GT119 (2): A6V96_00635 [ANU83386.1]; A6V96_03560 [ANU83939.1]
GT120 (1): A6V96_19715 [ANU86944.1]
GT121 (1): A6V96_18665 [ANU86752.1]
GTnc (1): A6V96_04000 [ANU84016.1]
CE8 (1): A6V96_04335 [ANU84068.1]
CE9 (1): A6V96_03785 [ANU83974.1]
CE11 (1): A6V96_00670 [ANU83393.1]
CBM34+GH13 (1): A6V96_02375 [ANU83713.1]
CBM48+GH13 (4): A6V96_17780 [ANU86582.1]; A6V96_08135 [ANU84782.1]; A6V96_17785 [ANU86583.1]; A6V96_08125 [ANU84780.1]
CBM50 (4): A6V96_13955 [ANU85868.1]; A6V96_14620 (NlpD) [ANU85993.1]; A6V96_09840 [ANU85095.1]; A6V96_15295 [ANU87652.1]